Organism: Paraburkholderia sediminicola. Proteins placed by automatic annotation (unreviewed entries).

Sub-pathway: (S)-dihydroorotate from bicarbonate
Step 1 of 3: carbamoyl-phosphate synthase (glutamine-hydrolyzing) (EC 6.3.5.5); glutaminase (EC 3.5.1.2). Genes: carA_2 (LMG24238_03037, A0A6J5B3Z4)
  hydrogencarbonate + L-glutamine + 2 ATP + H2O = carbamoyl phosphate + L-glutamate + 2 ADP + phosphate + 2 H(+) [RHEA:18633]
  L-glutamine + H2O = L-glutamate + NH4(+) [RHEA:15889]
Step 1 of 3: carbamoyl-phosphate synthase (glutamine-hydrolyzing) (EC 6.3.5.5); carbamoyl-phosphate synthase (ammonia) (EC 6.3.4.16). Genes: carB_1 (LMG24238_03038, A0A6J5B3E5)
  hydrogencarbonate + L-glutamine + 2 ATP + H2O = carbamoyl phosphate + L-glutamate + 2 ADP + phosphate + 2 H(+) [RHEA:18633]
  hydrogencarbonate + NH4(+) + 2 ATP = carbamoyl phosphate + 2 ADP + phosphate + 2 H(+) [RHEA:18029]
Step 2 of 3: aspartate carbamoyltransferase (EC 2.1.3.2). Genes: pyrB_1 (LMG24238_01918, A0A6J5AFF8), pyrB_2 (LMG24238_04688, A0A6J5BWA8)
  carbamoyl phosphate + L-aspartate = N-carbamoyl-L-aspartate + phosphate + H(+) [RHEA:20013]
Step 3 of 3: dihydroorotase (EC 3.5.2.3). Genes: pyrC (LMG24238_02481, A0A6J5AUL1)
  (S)-dihydroorotate + H2O = N-carbamoyl-L-aspartate + H(+) [RHEA:24296]

Sub-pathway: orotate from (S)-dihydroorotate (quinone route)
Step 1 of 1: dihydroorotate dehydrogenase (quinone) (EC 1.3.5.2). Genes: pyrD_2 (LMG24238_05822, A0A6J5CBS8)
  (S)-dihydroorotate + a quinone = orotate + a quinol [RHEA:30187]

Sub-pathway: UMP from orotate
Step 1 of 2: orotate phosphoribosyltransferase (EC 2.4.2.10). Genes: pyrE (LMG24238_06331, A0A6J5CH33)
  orotidine 5'-phosphate + diphosphate = orotate + 5-phospho-alpha-D-ribose 1-diphosphate [RHEA:10380]
Step 2 of 2: orotidine-5'-phosphate decarboxylase (EC 4.1.1.23). Genes: pyrF_1 (LMG24238_03652, A0A6J5BFS3), pyrF_2 (LMG24238_07075, A0A6J5CR10)
  orotidine 5'-phosphate + H(+) = UMP + CO2 [RHEA:11596]

Not placed at a step:
Member. Genes: pyrD_1 (LMG24238_02461, A0A6J5APH4)
  (S)-dihydroorotate + A = orotate + AH2 [RHEA:18073]

Pathway: UMP biosynthesis via de novo pathway (pyrimidine metabolism) in Paraburkholderia sediminicola.
